Valine Biosynthesis (SMP0395060, PW405396)

Organism: Plesiomonas shigelloides 302-73
Category: Metabolite Pathway / Metabolic
Propagated by homology from SMP0000832

Summary:
The pathway of valine biosynthesis starts with pyruvic acid interacting with a hydrogen ion through a acetolactate synthase / acetohydroxybutanoate synthase or a acetohydroxybutanoate synthase / acetolactate synthase resulting in the release of carbon dioxide and (S)-2-acetolactate. The latter compound then interacts with a hydrogen ion through an NADPH driven acetohydroxy acid isomeroreductase resulting in the release of a NADP and an (R) 2,3-dihydroxy-3-methylvalerate. The latter compound is then dehydrated by a dihydroxy acid dehydratase resulting in the release of water and isovaleric acid. Isovaleric acid interacts with an L-glutamic acid through a Valine Transaminase resulting in a oxoglutaric acid and an L-valine. L-valine is then transported into the periplasmic space through a L-valine efflux transporter.

Proteins:
Lipopolysaccharide export system permease protein lptF; Aminodeoxychorismate lyase; Pyruvate dehydrogenase

Genes in the diagram:
PLESHI_12800, ilvH

Compounds and other labels in the diagram:
(R)-2,3-Dihydroxy-isovalerate; (S)-2-Acetolactate; Carbon dioxide; Hydrogen Ion; Isovaleric acid; L-Glutamic acid; L-Valine; NADP; NADPH; Oxoglutaric acid; Protein; Pyruvic acid; Water

Reactions among these elements:
1. 2 Pyruvic acid => (S)-2-Acetolactate + Carbon dioxide; enzyme: acetolactate synthase